O-Antigen repeat unit biosynthesis - Leucobacter rhizosphaerae
KEGG pathway lrp00542
Organism: Leucobacter rhizosphaerae (Prokaryotes > Bacteria > Actinomycetota > Leucobacter)
Derived from the reference map by orthology, which does not show that the pathway is active here.
Class: Metabolism > Glycan biosynthesis and metabolism

Genes
- MUN76_14740: undecaprenyl/decaprenyl-phosphate alpha-N-acetylglucosaminyl 1-phosphate transferase [K02851; EC 2.7.8.33, 2.7.8.35]
